Gut microbiome atlas model msp_0613: Histidine metabolism
Organism: unclassified Catabacter (metagenomic species pangenome msp_0613)
8 reactions.
The model file names no subsystems; reactions are grouped by the subsystem or pathway that their identifiers have in BiGG, VMH, KEGG or MetaCyc, so a group may be only a fragment of its pathway.

reaction | equation | compartment | EC | gene rule | PMID
1-(5-Phospho-D-ribosyl)-ATP:pyrophosphate phosphoribosyl-transferase | ATP + PRPP → PPi + Phosphoribosyl-ATP | cytosol | 2.4.2.17 | - | -
Phosphoribosyl-ATP pyrophosphohydrolase | H2O + Phosphoribosyl-ATP → PPi + Phosphoribosyl-AMP | cytosol | 3.6.1.31 | - | -
1-(5-phospho-D-ribosyl)-AMP 1,6-hydrolase | H2O + Phosphoribosyl-AMP ⇌ phosphoribosylformiminoaicar-phosphate | cytosol | 3.5.4.19 | - | -
L-Histidinol-phosphate phosphohydrolase | H2O + L-histidinol-phosphate → Phosphate + H+ + L-Histidinol | cytosol | 3.1.3.15 | - | -
5-Amino-2-oxopentanoate:2-oxoglutarate aminotransferase | 2-Oxoglutarate + L-histidinol-phosphate ⇌ L-Glutamate + imidazole acetol-phosphate | cytosol | 2.6.1.9 | - | -
Imidazole acetaldehyde:NAD+ oxidoreductase | H2O + NAD + Imidazole acetaldehyde → NADH + 2 H+ + 4-Imidazoleacetate | cytosol | 1.2.1.3 | - | -
Imidazole-glycerol-3-phosphate synthase | L-Glutamine + phosphoribulosylformimino-AICAR-phosphate → L-Glutamate + H+ + D-erythro-imidazol-glycerol-phosphate + AICAR | cytosol | 2.4.2.-, 4.1.3.-, 4.3.2.10 | - | -
D-erythro-1-(Imidazol-4-yl)glycerol 3-phosphate hydro-lyase | D-erythro-imidazol-glycerol-phosphate → H2O + imidazole acetol-phosphate | cytosol | 4.2.1.19 | - | -